EMBL GEMs Pannonibacter phragmitetus 31801: Methylglyoxal Metabolism
Organism: Pannonibacter phragmitetus 31801
4 reactions and 7 genes.
The model file names no subsystems; reactions are grouped by the subsystem or pathway that their identifiers have in BiGG, VMH, KEGG or MetaCyc, so a group may be only a fragment of its pathway.

1. Methylglyoxal synthase, EC 4.2.3.3
   Dihydroxyacetone phosphate -> Methylglyoxal + Phosphate  (cytosol)
   Genes: WP_058898217.1 or WP_099052072.1 (can also be spontaneous)

2. Aldose reductase (methylglyoxal), EC 1.1.1.-
   H+ + Methylglyoxal + NADPH -> Acetol + NADP+  (cytosol)
   Genes: WP_058899676.1 or WP_058900941.1

3. Lactoylglutathione lyase, EC 4.4.1.5
   Reduced glutathione + Methylglyoxal -> (R)-S-Lactoylglutathione  (cytosol)
   Genes: WP_050471624.1

4. Hydroxyacylglutathione hydrolase, EC 3.1.2.6
   H2O + (R)-S-Lactoylglutathione -> Reduced glutathione + H+ + D-Lactate  (cytosol)
   Genes: WP_050474920.1 or WP_082675894.1